Phenylalanine metabolism in Clostridium leptum DSM 753
Subsystem of AGORA2 Clostridium leptum DSM 753, a genome-scale metabolic model of Clostridium leptum DSM 753, version 2.01. It holds 12 reactions and 13 genes.

1. 3-deoxy-D-arabino-heptulosonate 7-phosphate synthetase (DDPA), EC 4.1.2.15
   D-Erythrose 4-phosphate + Water + Phosphoenolpyruvate → 2-Dehydro-3-deoxy-D-arabino-heptonate 7-phosphate + hydrogenphosphate  (cytosol)
   Genes: 428125.8.peg.1149 or 428125.8.peg.2916
   MetaNetX MNXR1486

2. 3-dehydroquinate synthase (DHQS), EC 4.2.3.4
   2-Dehydro-3-deoxy-D-arabino-heptonate 7-phosphate → 3-Dehydroquinate + hydrogenphosphate  (cytosol)
   Genes: 428125.8.peg.2914
   MetaNetX MNXR1594

3. 3-dehydroquinate dehydratase, irreversible (DHQTi), EC 4.2.1.10
   3-Dehydroquinate → 3-Dehydroshikimate + Water  (cytosol)
   Genes: 428125.8.peg.2559
   MetaNetX MNXR55233

4. shikimate dehydrogenase (SHK3Dr), EC 1.1.1.25
   3-Dehydroshikimate + proton + Nicotinamide adenine dinucleotide phosphate - reduced ⇌ Nicotinamide adenine dinucleotide phosphate + Shikimate  (cytosol)
   Genes: 428125.8.peg.2919
   MetaNetX MNXR55917

5. shikimate kinase (SHKK), EC 2.7.1.71
   ATP + Shikimate → ADP + proton + Shikimate 5-phosphate  (cytosol)
   Genes: 428125.8.2918_1.peg
   MetaNetX MNXR4842

6. 3-phosphoshikimate 1-carboxyvinyltransferase (PSCVT), EC 2.5.1.19
   Phosphoenolpyruvate + Shikimate 5-phosphate ⇌ 5-O-(1-Carboxyvinyl)-3-phosphoshikimate + hydrogenphosphate  (cytosol)
   Genes: 428125.8.2913_6.peg
   MetaNetX MNXR4464

7. chorismate synthase (CHORS), EC 4.2.3.5
   5-O-(1-Carboxyvinyl)-3-phosphoshikimate → chorismate + hydrogenphosphate  (cytosol)
   Genes: 428125.8.2912_9.peg
   MetaNetX MNXR1160

8. chorismate mutase (CHORM), EC 5.4.99.5
   chorismate → Prephenate  (cytosol)
   Genes: 428125.8.2911_10_13.peg
   MetaNetX MNXR1159

9. L-arogenate:2-oxoglutarate aminotransferase (LARGNAT), EC 2.6.1.57
   L-Arogenate + Oxaloacetate ⇌ L-aspartate + Prephenate  (cytosol)
   Genes: 428125.8.228_21.peg or 428125.8.2304_20.peg or 428125.8.2584_16_21.peg or 428125.8.2584_16_21.peg
   MetaNetX MNXR8691

10. prephenate dehydratase (PPNDH), EC 4.2.1.51
   proton + Prephenate → Carbon dioxide + Water + keto-phenylpyruvate  (cytosol)
   Genes: 428125.8.2911_10_13.peg
   MetaNetX MNXR4404

11. Phenylalanine Transaminase (PHETA1), EC 2.6.1.1, 2.6.1.42, 2.6.1.5, 2.6.1.57, 2.6.1.58, 2.6.1.9
   2-Oxoglutarate + L-phenylalanine ⇌ L-glutamate + keto-phenylpyruvate  (cytosol)
   Genes: 428125.8.228_21.peg or 428125.8.2304_20.peg or 428125.8.2584_16_21.peg or 428125.8.2584_16_21.peg
   Rhea 25155; KEGG R00694; MetaNetX MNXR102631

12. 4-hydroxy-2-oxopentanoate aldolase (HOPNTAL), EC 4.1.3.39
   4-Hydroxy-2-oxopentanoate → Acetaldehyde + Pyruvate  (cytosol)
   Genes: 428125.8.peg.1876
   MetaNetX MNXR2997

Genes: 428125.8.2911_10_13.peg, 428125.8.2912_9.peg, 428125.8.peg.1149, 428125.8.peg.2916, 428125.8.peg.2914, 428125.8.peg.2559, 428125.8.peg.1876, 428125.8.228_21.peg, 428125.8.2304_20.peg, 428125.8.2584_16_21.peg, 428125.8.2913_6.peg, 428125.8.peg.2919, 428125.8.2918_1.peg